A KEGG organism pathway
Organism: Cyanobacterium aponinum (Prokaryotes > Bacteria > Cyanobacteriota > Cyanobacterium)
Derived from the reference map by orthology, which does not show that the pathway is active here.

Reaction sequence 1:
(1) Pyruvate => (S)-2-Acetolactate. (S)-2-Acetolactate + CO2 <=> 2 Pyruvate (R00226, EC 2.2.1.6). Catalysed by acetolactate synthase I/II/III large subunit: Cyan10605_0112, Cyan10605_2767; acetolactate synthase I/III small subunit: Cyan10605_1289.
(2) (S)-2-Acetolactate <=> 3-Hydroxy-3-methyl-2-oxobutanoic acid (R05071, EC 1.1.1.86). Catalysed by ketol-acid reductoisomerase: Cyan10605_3187.
(3) 3-Hydroxy-3-methyl-2-oxobutanoic acid <=> (R)-2,3-Dihydroxy-3-methylbutanoate. (R)-2,3-Dihydroxy-3-methylbutanoate + NADP+ <=> 3-Hydroxy-3-methyl-2-oxobutanoic acid + NADPH + H+ (R04440, EC 1.1.1.86). Catalysed by ketol-acid reductoisomerase: Cyan10605_3187.
  Alternative to steps 2-3: (S)-2-Acetolactate => (R)-2,3-Dihydroxy-3-methylbutanoate. (R)-2,3-Dihydroxy-3-methylbutanoate + NADP+ <=> (S)-2-Acetolactate + NADPH + H+ (R04439, EC 1.1.1.86). Catalysed by ketol-acid reductoisomerase: Cyan10605_3187.
(4) (R)-2,3-Dihydroxy-3-methylbutanoate => 3-Methyl-2-oxobutanoic acid. (R)-2,3-Dihydroxy-3-methylbutanoate <=> 3-Methyl-2-oxobutanoic acid + H2O (R04441, EC 4.2.1.9). Catalysed by dihydroxy-acid dehydratase: Cyan10605_2961.
(5) 3-Methyl-2-oxobutanoic acid => L-Valine. L-Valine + 2-Oxoglutarate <=> 3-Methyl-2-oxobutanoic acid + L-Glutamate (R01214, EC 2.6.1.42). Catalysed by branched-chain amino acid aminotransferase: Cyan10605_1258.
(6) New starting compound: 2-Oxobutanoate => (S)-2-Aceto-2-hydroxybutanoate. Pyruvate + 2-Oxobutanoate <=> (S)-2-Aceto-2-hydroxybutanoate + CO2 (R08648, EC 2.2.1.6). Catalysed by acetolactate synthase I/II/III large subunit: Cyan10605_0112, Cyan10605_2767; acetolactate synthase I/III small subunit: Cyan10605_1289.
(7) (S)-2-Aceto-2-hydroxybutanoate <=> (R)-3-Hydroxy-3-methyl-2-oxopentanoate (R05069, EC 1.1.1.86). Catalysed by ketol-acid reductoisomerase: Cyan10605_3187.
(8) (R)-3-Hydroxy-3-methyl-2-oxopentanoate <=> (R)-2,3-Dihydroxy-3-methylpentanoate. (R)-2,3-Dihydroxy-3-methylpentanoate + NADP+ <=> (R)-3-Hydroxy-3-methyl-2-oxopentanoate + NADPH + H+ (R05068, EC 1.1.1.86). Catalysed by ketol-acid reductoisomerase: Cyan10605_3187.
(9) (R)-2,3-Dihydroxy-3-methylpentanoate => (S)-3-Methyl-2-oxopentanoic acid. (R)-2,3-Dihydroxy-3-methylpentanoate <=> (S)-3-Methyl-2-oxopentanoic acid + H2O (R05070, EC 4.2.1.9). Catalysed by dihydroxy-acid dehydratase: Cyan10605_2961.
(10) (S)-3-Methyl-2-oxopentanoic acid => L-Isoleucine. L-Isoleucine + 2-Oxoglutarate <=> (S)-3-Methyl-2-oxopentanoic acid + L-Glutamate (R02199, EC 2.6.1.42). Catalysed by branched-chain amino acid aminotransferase: Cyan10605_1258.

Reaction sequence 2:
(1) 3-Methyl-2-oxobutanoic acid + Acetyl-CoA => alpha-Isopropylmalate. alpha-Isopropylmalate + CoA <=> Acetyl-CoA + 3-Methyl-2-oxobutanoic acid + H2O (R01213, EC 2.3.3.13). Catalysed by 2-isopropylmalate synthase: Cyan10605_1678, Cyan10605_2635.
(2) alpha-Isopropylmalate <=> (2R,3S)-3-Isopropylmalate. alpha-Isopropylmalate <=> 2-Isopropylmaleate + H2O (R03968, EC 4.2.1.33). Catalysed by 3-isopropylmalate/(R)-2-methylmalate dehydratase large subunit: Cyan10605_2935; 3-isopropylmalate/(R)-2-methylmalate dehydratase small subunit: Cyan10605_2263. Then: (2R,3S)-3-Isopropylmalate <=> 2-Isopropylmaleate + H2O (R04001, EC 4.2.1.33). Catalysed by 3-isopropylmalate/(R)-2-methylmalate dehydratase large subunit: Cyan10605_2935; 3-isopropylmalate/(R)-2-methylmalate dehydratase small subunit: Cyan10605_2263.
(3) (2R,3S)-3-Isopropylmalate => 4-Methyl-2-oxopentanoate. (2R,3S)-3-Isopropylmalate + NAD+ <=> (2S)-2-Isopropyl-3-oxosuccinate + NADH + H+ (R04426, EC 1.1.1.85). Catalysed by 3-isopropylmalate dehydrogenase: Cyan10605_2610. Then: 4-Methyl-2-oxopentanoate + CO2 <=> (2S)-2-Isopropyl-3-oxosuccinate (R01652). Non-enzymatic.

Reaction sequence 3 (genes listed for only part of it):
(1) Pyruvate => (R)-2-Methylmalate. Reaction R07399. No gene is listed for this step.
(2) (R)-2-Methylmalate => 2-Methylmaleate. (R)-2-Methylmalate <=> 2-Methylmaleate + H2O (R03896, EC 4.2.1.35). Catalysed by 3-isopropylmalate/(R)-2-methylmalate dehydratase large subunit: Cyan10605_2935; 3-isopropylmalate/(R)-2-methylmalate dehydratase small subunit: Cyan10605_2263.
(3) 2-Methylmaleate => D-erythro-3-Methylmalate. 2-Methylmaleate + H2O <=> D-erythro-3-Methylmalate (R03898, EC 4.2.1.35). Catalysed by 3-isopropylmalate/(R)-2-methylmalate dehydratase large subunit: Cyan10605_2935; 3-isopropylmalate/(R)-2-methylmalate dehydratase small subunit: Cyan10605_2263.
(4) D-erythro-3-Methylmalate => 2-Oxobutanoate. 2-Oxobutanoate + CO2 + NADH + H+ <=> D-erythro-3-Methylmalate + NAD+ (R00994, EC 1.1.1.85). Catalysed by 3-isopropylmalate dehydrogenase: Cyan10605_2610.

Further reactions:
  L-Leucine <=> 4-Methyl-2-oxopentanoate. L-Leucine + 2-Oxoglutarate <=> 4-Methyl-2-oxopentanoate + L-Glutamate (R01090, EC 2.6.1.42). Catalysed by branched-chain amino acid aminotransferase: Cyan10605_1258.

The pathway described above: Valine, leucine and isoleucine biosynthesis - Cyanobacterium aponinum
KEGG pathway can00290
Class: Metabolism > Amino acid metabolism

Modules complete in this genome:
  Valine/isoleucine biosynthesis, pyruvate => valine / 2-oxobutanoate => isoleucine (M00019)
  Leucine biosynthesis, 2-oxoisovalerate => 2-oxoisocaproate (M00432)
